Riboflavin biosynthesis in Thermomonas haemolytica

Class: Cofactor biosynthesis. Proteins placed by automatic annotation (unreviewed entries).

Sub-pathway: 2-hydroxy-3-oxobutyl phosphate from D-ribulose 5-phosphate
Step 1 of 1: 3,4-dihydroxy-2-butanone-4-phosphate synthase (EC 4.1.99.12). Genes: ribB (EDC34_11146, A0A4R3MVJ1)
  D-ribulose 5-phosphate = (2S)-2-hydroxy-3-oxobutyl phosphate + formate + H(+) [RHEA:18457]

Sub-pathway: 5-amino-6-(D-ribitylamino)uracil from GTP
Step 2 of 4: diaminohydroxyphosphoribosylaminopyrimidine deaminase (EC 3.5.4.26); 5-amino-6-(5-phosphoribosylamino)uracil reductase (EC 1.1.1.193). Genes: EDC34_11143 (A0A4R3MY88)
  2,5-diamino-6-hydroxy-4-(5-phosphoribosylamino)-pyrimidine + H2O + H(+) = 5-amino-6-(5-phospho-D-ribosylamino)uracil + NH4(+) [RHEA:21868]
  5-amino-6-(5-phospho-D-ribitylamino)uracil + NADP(+) = 5-amino-6-(5-phospho-D-ribosylamino)uracil + NADPH + H(+) [RHEA:17845]

Sub-pathway: riboflavin from 2-hydroxy-3-oxobutyl phosphate and 5-amino-6-(D-ribitylamino)uracil
Step 1 of 2: 6,7-dimethyl-8-ribityllumazine synthase (EC 2.5.1.78). Genes: ribH (EDC34_11147, A0A4R3N1P2)
  (2S)-2-hydroxy-3-oxobutyl phosphate + 5-amino-6-(D-ribitylamino)uracil = 6,7-dimethyl-8-(1-D-ribityl)lumazine + phosphate + 2 H2O + H(+) [RHEA:26152]
